Ubiquinone biosynthesis in Haematospirillum jordaniae H5569

Genome GCF_001611975.1 (Alphaproteobacteria); 7 of 9 orthologous groups present.

- UbiA, 4-hydroxybenzoate polyprenyltransferase (COG0382; EC 2.5.1.39): AY555_RS05300 (WP_066134358.1, 316 aa)
  an all-trans-polyprenyl diphosphate + 4-hydroxybenzoate = a 4-hydroxy-3-(all-trans-polyprenyl)benzoate + diphosphate
- UbiD, 3-polyprenyl-4-hydroxybenzoate decarboxylase catalytic subunit (COG0043; EC 4.1.1.98): AY555_RS02415 (WP_066136390.1, 502 aa)
  a 4-hydroxy-3-(all-trans-polyprenyl)benzoate + H(+) = a 2-(all-trans-polyprenyl)phenol + CO2
- UbiX, 3-polyprenyl-4-hydroxybenzoate decarboxylase partner subunit (COG0163; EC 2.5.1.129): AY555_RS07700 (WP_066135331.1, 203 aa)
  dimethylallyl phosphate + FMNH2 = prenylated FMNH2 + phosphate
- UbiH, 2-polyprenyl-6-methoxyphenol hydroxylase (COG0654; EC 1.14.13.240): AY555_RS03435 (WP_066133480.1, 412 aa)
  a 2-(all-trans-polyprenyl)phenol + NADPH + O2 + H(+) = a 3-(all-trans-polyprenyl)benzene-1,2-diol + NADP(+) + H2O
- AarF, Probable protein kinase of UbiI (COG0661): AY555_RS04410 (WP_066133957.1, 514 aa)
- UbiG, 2-polyprenyl-6-hydroxyphenol methylase (COG2227; EC 2.1.1.222): AY555_RS03200 (WP_066133371.1, 515 aa), AY555_RS04520 (WP_066134013.1, 238 aa), AY555_RS05485 (WP_066134453.1, 246 aa), AY555_RS06820 (WP_066136733.1, 247 aa), AY555_RS10965 (WP_082812178.1, 294 aa), AY555_RS10975 (WP_082812179.1, 275 aa), AY555_RS11680 (WP_082812176.1, 302 aa)
  a 3-(all-trans-polyprenyl)benzene-1,2-diol + S-adenosyl-L-methionine = a 2-methoxy-6-(all-trans-polyprenyl)phenol + S-adenosyl-L-homocysteine + H(+)
- COQ7, Demethoxyubiquinone hydroxylase (COG2941; EC 1.14.99.60): AY555_RS05095 (WP_066134262.1, 201 aa)
  a 5-methoxy-2-methyl-3-(all-trans-polyprenyl)benzene-1,4-diol + AH2 + O2 = a 3-demethylubiquinol + A + H2O
Not found in this genome: UbiC (COG3161), COQ4 (COG5031)
